One subsystem of EMBL GEMs Thioclava atlantica 13D2W 2, a genome-scale metabolic model of Thioclava atlantica 13D2W 2: 3 reactions and 1 gene.
The model file names no subsystems; reactions are grouped by the subsystem or pathway that their identifiers have in BiGG, VMH, KEGG or MetaCyc, so a group may be only a fragment of its pathway.

1. D-galactarte transport via proton symport, reversible
   D-Galactarate [extracellular space] + H+ [extracellular space] <=> D-Galactarate [cytosol] + H+ [cytosol]

2. 3-hydroxycinnamic acid transport via proton symport, reversible
   3-hydroxycinnamic acid [extracellular space] + H+ [extracellular space] <=> 3-hydroxycinnamic acid [cytosol] + H+ [cytosol]
   Genes: WP_081874915.1

3. 3-(3-hydroxyphenyl)propionate transport via proton symport, reversible
   3-(3-hydroxy-phenyl)propionate [extracellular space] + H+ [extracellular space] <=> 3-(3-hydroxy-phenyl)propionate [cytosol] + H+ [cytosol]
   Genes: WP_081874915.1

Subsystem: Putative Transporters